One subsystem of AGORA2 Eggerthella sp 1 3 56FAA, a genome-scale metabolic model of Eggerthella sp 1 3 56FAA, version 2.01: 14 reactions and 15 genes.

1. aldehyde dehydrogenase (aminoacetaldehyde, nad[c]), EC 1.2.1.3
   Aminoacetaldehyde + H2O + NAD+ ⇌ Glycine + 2 H+ + NADH  (cytosol)
   Genes: 665943.3.peg.2118

2. Acetyl-CoA:carbon-dioxide ligase (ADP-forming), EC 6.4.1.2
   Acetyl-CoA + Carboxybiotin-carboxyl-carrier protein → Holocarboxylase (biotin covalent bound to Lys residue of apoC) + Malonyl-CoA  (cytosol)
   Genes: 665943.3.peg.500

3. acetate kinase, EC 2.7.2.1
   Acetate + ATP ⇌ Acetyl phosphate + ADP  (cytosol)
   Genes: 665943.3.peg.2778

4. phosphotransacetylase, EC 2.3.1.8
   Acetyl-CoA + phosphate ⇌ Acetyl phosphate + CoA  (cytosol)
   Genes: 665943.3.peg.2777

5. alcohol dehydrogenase (glycerol), EC 1.1.1.1
   D-Glyceraldehyde + H+ + NADH ⇌ Glycerol + NAD+  (cytosol)
   Genes: 665943.3.peg.2117

6. alcohol dehydrogenase (butanol), EC 1.1.1.-
   butanol + NAD+ ⇌ Butanal + H+ + NADH  (cytosol)
   Genes: 665943.3.peg.1186 or 665943.3.peg.445

7. Lactaldehyde Dehydrogenase, EC 1.2.1.22
   H2O + (S)-lactaldehyde + NAD+ → 2 H+ + L-lactate + NADH  (cytosol)
   Genes: 665943.3.peg.94

8. L-Lactate dehydrogenase, irreversible
   2 Ferricytochrome c + L-lactate → 2 Ferrocytochrome C + 2 H+ + Pyruvate  (cytosol)
   Genes: 665943.3.peg.888

9. Pyruvate-flavodoxin oxidoreductase (EC 1.2.7.-), EC 1.2.7.1
   Acetyl-CoA + CO2 + Reduced ferredoxin ⇌ CoA + Oxidized ferredoxin + H+ + Pyruvate  (cytosol)
   Genes: (665943.3.peg.1751 and 665943.3.peg.1752) or 665943.3.peg.2454

10. L-Lactate dehydrogenase (ubiquinone), EC 1.1.2.3
   L-lactate + Ubiquinone-8 → Pyruvate + Ubiquinol-8  (cytosol)
   Genes: 665943.3.peg.888

11. L-Lactate dehydrogenase (menaquinone), EC 1.1.2.3
   L-lactate + Menaquinone 8 → Menaquinol 8 + Pyruvate  (cytosol)
   Genes: 665943.3.peg.888

12. phosphoenolpyruvate carboxylase, reversible, EC 4.1.1.31
   H+ + Oxaloacetate + phosphate ⇌ CO2 + H2O + Phosphoenolpyruvate  (cytosol)
   Genes: 665943.3.peg.1500

13. Hydroxyacylglutathione Hydrolase, EC 3.1.2.6
   H2O + (R)-S-lactoylglutathionate(1-) → Reduced glutathione + H+ + D-lactate  (cytosol)
   Genes: 665943.3.peg.2302

14. Lactoylglutathione Lyase, EC 4.4.1.5
   Reduced glutathione + methylglyoxal → (R)-S-lactoylglutathionate(1-)  (cytosol)
   Genes: 665943.3.peg.2536

Genes: 665943.3.peg.2118, 665943.3.peg.500, 665943.3.peg.2778, 665943.3.peg.2117, 665943.3.peg.1186, 665943.3.peg.445, 665943.3.peg.2302, 665943.3.peg.94, 665943.3.peg.2536, 665943.3.peg.888, 665943.3.peg.1751, 665943.3.peg.1752, 665943.3.peg.2454, 665943.3.peg.1500, 665943.3.peg.2777

Subsystem: Pyruvate metabolism